Pentose phosphate pathway in Mucilaginibacter ginsenosidivorax

Class: Carbohydrate degradation. Proteins placed by automatic annotation (unreviewed entries).

Sub-pathway: D-glyceraldehyde 3-phosphate and beta-D-fructose 6-phosphate from D-ribose 5-phosphate and D-xylulose 5-phosphate (non-oxidative stage)
Step 2 of 3: transaldolase (EC 2.2.1.2). Genes: tal (FSB76_16265, A0A5B8W166)
  D-sedoheptulose 7-phosphate + D-glyceraldehyde 3-phosphate = D-erythrose 4-phosphate + beta-D-fructose 6-phosphate [RHEA:17053]

Sub-pathway: D-ribulose 5-phosphate from D-glucose 6-phosphate (oxidative stage)
Step 1 of 3: glucose-6-phosphate dehydrogenase (NADP(+)) (EC 1.1.1.49); glucose-6-phosphate dehydrogenase [NAD(P)(+)] (EC 1.1.1.363). Genes: zwf (FSB76_16280, A0A5B8W0T7)
  D-glucose 6-phosphate + NADP(+) = 6-phospho-D-glucono-1,5-lactone + NADPH + H(+) [RHEA:15841]
Step 2 of 3: 6-phosphogluconolactonase (EC 3.1.1.31). Genes: pgl (FSB76_16285, A0A5B8W348)
  6-phospho-D-glucono-1,5-lactone + H2O = 6-phospho-D-gluconate + H(+) [RHEA:12556]
Step 3 of 3: phosphogluconate dehydrogenase (NADP(+)-dependent, decarboxylating) (EC 1.1.1.44). Genes: gndA (FSB76_16275, A0A5B8W159)
  6-phospho-D-gluconate + NADP(+) = D-ribulose 5-phosphate + CO2 + NADPH [RHEA:10116]
